AGORA2 Bifidobacterium boum DSM 20432: Nucleotide interconversion
Organism: Bifidobacterium boum DSM 20432
40 reactions and 23 genes.

reaction | equation | compartment | EC | gene rule | PMID
ADK1: Adenylate Kinase | AMP + ATP ⇌ 2 ADP | cytosol | 2.7.4.3 | g.239935.CDS.1702 | -
ADNK1: Adenosine Kinase | Adenosine + ATP → ADP + AMP + H+ | cytosol | 2.7.1.20, 2.7.1.74 | g.239935.CDS.333 | -
ADPRDP: ADPribose Diphosphatase | ADPribose + H2O → AMP + 2 H+ + alpha-D-Ribose 5-phosphate | cytosol | 3.6.1.13 | g.239935.CDS.328 or g.239935.CDS.723 | -
ADSS: Adenylosuccinate Synthase | L-aspartate + GTP + IMP → N6-(1,2-Dicarboxyethyl)-AMP + GDP + 2 H+ + phosphate | cytosol | 6.3.4.4 | g.239935.CDS.1022 | -
BPNT: 3, 5-Bisphosphate Nucleotidase | H2O + adenosine 3,5-bismonophosphate(4-) → AMP + phosphate | cytosol | 3.1.3.7, 3.1.3.97 | - | -
CYTDK3: ITPcytidine 5-phosphotransferase | Cytidine + ITP(3-) → CMP + H+ + IDP(3-) | cytosol | 2.7.4.14 | g.239935.CDS.632 | -
CYTK1: Cytidylate Kinase (CMP) | ATP + CMP ⇌ ADP + CDP | cytosol | 2.7.4.14, 2.7.4.25 | g.239935.CDS.632 | -
RNDR3: Ribonucleoside-Diphosphate Reductase (CDP) | CDP + Reduced thioredoxin → dCDP + H2O + Oxidized thioredoxin | cytosol | 1.17.4.1 | g.239935.CDS.1091 and g.239935.CDS.1413 and g.239935.CDS.1499 | -
CYTK2: Cytidylate Kinase (dCMP) | ATP + dCMP ⇌ ADP + dCDP | cytosol | 2.7.4.13, 2.7.4.14, 2.7.4.25 | g.239935.CDS.632 | -
NTP13: nucleoside-triphosphatase (dCTP) | dCTP + H2O ⇌ dCDP + H+ + phosphate | cytosol | - | - | -
DGK1: Deoxyguanylate Kinase (dGMP:ATP) | ATP + dGMP ⇌ ADP + dGDP | cytosol | 2.7.4.12, 2.7.4.13, 2.7.4.8 | g.239935.CDS.1551 or g.239935.CDS.1551 | -
GNNUC: Guanosine ribohydrolase | Guanosine + H2O → Guanine + D-ribose | cytosol | 3.2.2.1 | g.239935.CDS.887 | -
IMPD: IMP Dehydrogenase | H2O + IMP + NAD+ → H+ + NADH + Xanthosine 5-phosphate | cytosol | 1.1.1.205 | g.239935.CDS.428 or g.239935.CDS.1690 | -
GMPS2: GMP Synthase | ATP + L-glutamine + H2O + Xanthosine 5-phosphate → AMP + L-glutamate + GMP + 2 H+ + Diphosphate | cytosol | 6.3.5.2 | g.239935.CDS.479 or g.239935.CDS.85 | -
GK1: Guanylate Kinase (GMP:ATP) | ATP + GMP ⇌ ADP + GDP | cytosol | 2.7.4.8 | g.239935.CDS.1551 or g.239935.CDS.1551 | -
GK2: guanylate kinase (GMPdATP) | dATP + GMP ⇌ dADP + GDP | cytosol | 2.7.4.8 | g.239935.CDS.1551 | -
r0345: ATP:AMP Phosphotransferase Ec:2.7.4.11 | ATP + dAMP(2-) ⇌ ADP + dADP | cytosol | 2.7.4.11 | g.239935.CDS.1702 | -
INSH: Inosine hydrolase | H2O + Inosine → Hypoxanthine + D-ribose | cytosol | 3.2.2.8 | g.239935.CDS.887 | -
NDPK1: Nucleoside-Diphosphate Kinase (ATP:GDP) | ATP + GDP ⇌ ADP + GTP | cytosol | 2.7.4.6 | - | -
NDPK2: Nucleoside-Diphosphate Kinase (ATP:UDP) | ATP + UDP ⇌ ADP + UTP | cytosol | 2.7.4.6 | - | -
CTPS1: CTP Synthase (NH3) | ATP + Ammonium + UTP → ADP + CTP + 2 H+ + phosphate | cytosol | 6.3.4.2 | g.239935.CDS.509 or g.239935.CDS.1668 | -
DCTPD2: dCTP deaminase | CTP + H2O + H+ → Ammonium + UTP | cytosol | 3.5.4.13 | g.239935.CDS.1051 | -
RNTR4: ribonucleoside-triphosphate reductase (UTP) | Reduced thioredoxin + UTP → dUTP + H2O + Oxidized thioredoxin | cytosol | 1.17.4.2 | g.239935.CDS.447 | -
RNTR3: ribonucleoside-triphosphate reductase (CTP) | CTP + Reduced thioredoxin → dCTP + H2O + Oxidized thioredoxin | cytosol | 1.17.4.2 | g.239935.CDS.447 | -
DCTPD: dCTP deaminase | dCTP + H2O + H+ → dUTP + Ammonium | cytosol | 3.5.4.13 | g.239935.CDS.1051 | -
RNDR1: Ribonucleoside-Diphosphate Reductase (ADP) | ADP + Reduced thioredoxin → dADP + H2O + Oxidized thioredoxin | cytosol | 1.17.4.1 | g.239935.CDS.1499 and g.239935.CDS.1413 and g.239935.CDS.1091 | -
RNDR2: Ribonucleoside-Diphosphate Reductase (GDP) | GDP + Reduced thioredoxin → dGDP + H2O + Oxidized thioredoxin | cytosol | 1.17.4.1 | g.239935.CDS.1499 and g.239935.CDS.1091 and g.239935.CDS.1413 | -
RNDR4: Ribonucleoside-Diphosphate Reductase (UDP) | Reduced thioredoxin + UDP → dUDP + H2O + Oxidized thioredoxin | cytosol | 1.17.4.1 | g.239935.CDS.1499 and g.239935.CDS.1091 and g.239935.CDS.1413 | -
URIDK3: ATP:dUMP Phosphotransferase | ATP + dUMP ⇌ ADP + dUDP | cytosol | 3.2.1.18 | g.239935.CDS.1551 | -
RNTR1: ribonucleoside-triphosphate reductase (ATP) | ATP + Reduced thioredoxin → dATP + H2O + Oxidized thioredoxin | cytosol | 1.17.4.2 | g.239935.CDS.447 | -
RNTR2: ribonucleoside-triphosphate reductase (GTP) | GTP + Reduced thioredoxin → dGTP + H2O + Oxidized thioredoxin | cytosol | 1.17.4.2 | g.239935.CDS.447 | -
NTPTP1: Nucleoside triphosphate tripolyhydrolase | dGTP + H2O → Deoxyguanosine + triphosphate(5-) | cytosol | 3.1.5.1 | g.239935.CDS.1605 | -
ADK2: adenylate kinase (Inorganic triphosphate) | AMP + triphosphate(5-) ⇌ ADP + Diphosphate | cytosol | 2.7.4.3 | g.239935.CDS.1702 | -
SADT: Sulfate Adenylyltransferase | ATP + H+ + sulfate → 5-adenylyl sulfate(2-) + Diphosphate | cytosol | 2.7.7.4 | - | -
TMDS: Thymidylate Synthase | dUMP + 5,10-Methylenetetrahydrofolate → 7,8-Dihydrofolate + dTMP | cytosol | 2.1.1.45 | g.239935.CDS.1467 | -
DTMPK: DTMP Kinase | ATP + dTMP → ADP + dTDP | cytosol | 2.7.4.12, 2.7.4.13, 2.7.4.9 | g.239935.CDS.907 | -
NDPK4: Nucleoside-Diphosphate Kinase (ATP:dTDP) | ATP + dTDP ⇌ ADP + dTTP | cytosol | 2.7.4.6 | - | -
UMPK: UMP Kinase | ATP + UMP ⇌ ADP + UDP | cytosol | 2.7.4.14, 2.7.4.22, 2.7.4.4 | g.239935.CDS.1702 or g.239935.CDS.1551 | -
r1384: Guanosine Aminohydrolase | Guanosine + H2O + H+ ⇌ Ammonium + xanthosine | cytosol | 3.5.4.15 | g.239935.CDS.578 | -
XTSNH: Xanthosine hydrolase | H2O + xanthosine → D-ribose + Xanthine | cytosol | 3.2.2.8 | g.239935.CDS.887 | -

Genes: g.239935.CDS.1702, g.239935.CDS.333, g.239935.CDS.328, g.239935.CDS.723, g.239935.CDS.1022, g.239935.CDS.509, g.239935.CDS.1668, g.239935.CDS.632, g.239935.CDS.1051, g.239935.CDS.1551, g.239935.CDS.907, g.239935.CDS.479, g.239935.CDS.85, g.239935.CDS.887, g.239935.CDS.428, g.239935.CDS.1690, g.239935.CDS.1605, g.239935.CDS.1499, g.239935.CDS.1413, g.239935.CDS.1091, g.239935.CDS.447, g.239935.CDS.1467, g.239935.CDS.578